L-arginine degradation via ADI pathway in Streptomyces odorifer

Class: Amino-acid degradation. Proteins placed by automatic annotation (unreviewed entries).

Sub-pathway: carbamoyl phosphate from L-arginine
Step 1 of 2: arginine deiminase (EC 3.5.3.6). Genes: arcA (G6W59_09990, A0A7Y6C7U8), arcA (G6W59_10070, A0A7Y6C8M0)
  L-arginine + H2O = L-citrulline + NH4(+) [RHEA:19597]
